L-tryptophan degradation via kynurenine pathway in Saccharothrix tamanrassetensis

Class: Amino-acid degradation. Proteins placed by automatic annotation (unreviewed entries).

Sub-pathway: L-kynurenine from L-tryptophan
Step 1 of 2: tryptophan 2,3-dioxygenase (EC 1.13.11.11). Genes: kynA (FHS29_003317, A0A841CH72)
  L-tryptophan + O2 = N-formyl-L-kynurenine [RHEA:24536]
